# Protein export - Providencia hangzhouensis
KEGG pathway phag03060
Organism: Providencia hangzhouensis (Prokaryotes > Bacteria > Enterobacteria > Providencia)
Derived from the reference map by orthology, which does not show that the pathway is active here.
Class: Genetic Information Processing > Folding, sorting and degradation

[Genes]
  secY (PZ638_19825): preprotein translocase subunit SecY [K03076]
  secE (PZ638_01615): preprotein translocase subunit SecE [K03073]
  secG (PZ638_19060): preprotein translocase subunit SecG [K03075]
  secD (PZ638_03440): protein translocase subunit SecD [K03072]
  secF (PZ638_03445): protein translocase subunit SecF [K03074]
  yajC (PZ638_03435): preprotein translocase subunit YajC [K03210]
  yidC (PZ638_20740): membrane protein insertase YidC [K03217]
  secA (PZ638_06155): preprotein translocase subunit SecA [K03070; EC 7.4.2.8]
  secB (PZ638_20405): protein-export chaperone SecB [K03071]
  secM (PZ638_06150): secA translation cis-regulator SecM [K13301]
  ffh (PZ638_04510): signal recognition particle protein [K03106; EC 3.6.5.4]
  ffs (PZ638_03720): signal recognition particle sRNA small type [K01983]
  ftsY (PZ638_17280): signal recognition particle-docking protein FtsY [K03110]
  arsA (PZ638_05445): arsenical pump-driving ATPase [K01551; EC 7.3.2.7, 7.3.-.-]
  tatA (PZ638_02725): twin-arginine translocase TatA/TatE family subunit [K03116]
  tatB (PZ638_02730): Sec-independent protein translocase protein TatB [K03117]
  tatC (PZ638_02735): Sec-independent protein translocase subunit TatC [K03118]
  lepB (PZ638_07275): signal peptidase I [K03100; EC 3.4.21.89]
  lspA (PZ638_03265): signal peptidase II [K03101; EC 3.4.23.36]
